Purine nucleoside salvage in Micromonospora haikouensis

Class: Purine metabolism. Proteins placed by automatic annotation (unreviewed entries).

Member: purine-nucleoside phosphorylase (EC 2.4.2.1). Genes: TK50_07575 (A0A0D0X759)
  a purine D-ribonucleoside + phosphate = a purine nucleobase + alpha-D-ribose 1-phosphate [RHEA:19805]
